Organism: Cedecea lapagei. Proteins placed by automatic annotation (unreviewed entries).

Sub-pathway: 1-deoxy-D-xylulose 5-phosphate from D-glyceraldehyde 3-phosphate and pyruvate
Step 1 of 1: 1-deoxy-D-xylulose-5-phosphate synthase (EC 2.2.1.7). Genes: dxs_2 (NCTC11466_03455, A0A447V5M0)
  D-glyceraldehyde 3-phosphate + pyruvate + H(+) = 1-deoxy-D-xylulose 5-phosphate + CO2 [RHEA:12605]

Pathway: 1-deoxy-D-xylulose 5-phosphate biosynthesis (metabolic intermediate biosynthesis) in Cedecea lapagei.
